Coenzyme A biosynthesis in Rubrobacter radiotolerans

Class: Cofactor biosynthesis. Proteins placed by automatic annotation (unreviewed entries).

Sub-pathway: CoA from (R)-pantothenate
Step 1 of 5: pantothenate kinase (EC 2.7.1.33). Genes: coaA (RradSPS_0323, A0A023X0A3)
  (R)-pantothenate + ATP = (R)-4'-phosphopantothenate + ADP + H(+) [RHEA:16373]
Step 3 of 5: phosphopantothenoylcysteine decarboxylase (EC 4.1.1.36); phosphopantothenate--cysteine ligase (CTP) (EC 6.3.2.5). Genes: RradSPS_1478 (A0A023X3I9)
  N-[(R)-4-phosphopantothenoyl]-L-cysteine + H(+) = (R)-4'-phosphopantetheine + CO2 [RHEA:16793]
  (R)-4'-phosphopantothenate + L-cysteine + CTP = N-[(R)-4-phosphopantothenoyl]-L-cysteine + CMP + diphosphate + H(+) [RHEA:19397]
Step 4 of 5: pantetheine-phosphate adenylyltransferase (EC 2.7.7.3). Genes: coaD (RradSPS_1379, A0A023X2I4)
  (R)-4'-phosphopantetheine + ATP + H(+) = 3'-dephospho-CoA + diphosphate [RHEA:19801]
Step 5 of 5: dephospho-CoA kinase (EC 2.7.1.24). Genes: coaE (RradSPS_1802, A0A023X533)
  3'-dephospho-CoA + ATP = ADP + CoA + H(+) [RHEA:18245]
